# Phosphonate and phosphinate metabolism - Minwuia sp. contig_746
KEGG pathway minw00440
Organism: Minwuia sp. contig_746 (Prokaryotes > Bacteria > Alphaproteobacteria > Minwuia)
Projected from a reference pathway through KEGG orthologs, so not all of it need apply to this organism.
Only part of this genome's gene assignments is listed here.
Class: Metabolism > Metabolism of other amino acids

## Reactions
  Methylphosphonate => alpha-D-Ribose 1-methylphosphonate 5-triphosphate. ATP + Methylphosphonate <=> alpha-D-Ribose 1-methylphosphonate 5-triphosphate + Adenine (R10185, EC 2.7.8.37). Catalysed by alpha-D-ribose 1-methylphosphonate 5-triphosphate synthase subunit PhnL: phnL (ACMVY4_20020); alpha-D-ribose 1-methylphosphonate 5-triphosphate synthase subunit PhnH: phnH (ACMVY4_20040); alpha-D-ribose 1-methylphosphonate 5-triphosphate synthase subunit PhnG: phnG (ACMVY4_20045).
  alpha-D-Ribose 1,2-cyclic phosphate 5-phosphate => D-Ribose 1,5-bisphosphate. alpha-D-Ribose 1,2-cyclic phosphate 5-phosphate + H2O <=> D-Ribose 1,5-bisphosphate (R10205, EC 3.1.4.55). Catalysed by phosphoribosyl 1,2-cyclic phosphate phosphodiesterase: ACMVY4_15500.
